Methionine biosynthesis in Amylibacter IMCC11727

Genome GCF_029854195.1 (Alphaproteobacteria); 8 of 10 orthologous groups present.

- ThrA, Homoserine dehydrogenase (COG0460; EC 1.1.1.3): QBD29_RS05605 (WP_280100331.1, 428 aa)
- MetA, Homoserine O-succinyltransferase (COG1897; EC 2.3.1.46): QBD29_RS11095 (WP_280098159.1, 305 aa)
- MetC, Cystathionine gamma-synthase (COG0626; EC 2.5.1.48): QBD29_RS05750 (WP_280100359.1, 385 aa), QBD29_RS12215 (WP_280098371.1, 396 aa)
- MET17, O-acetylhomoserine sulfhydrylase (COG2873; EC 2.5.1.49): QBD29_RS10790 (WP_280098101.1, 430 aa)
- MetE, Methionine synthase II (cobalamin-independent) (COG0620; EC 2.1.1.14): QBD29_RS16900 (WP_280099251.1, 375 aa)
- MetH1, Methionine synthase I (cobalamin-dependent), methyltransferase domain (COG0646; EC 2.1.1.13): QBD29_RS11425 (WP_280098222.1, 336 aa)
- MetH2, Methionine synthase I, cobalamin-binding domain (COG1410; EC 2.1.1.13): QBD29_RS09350 (WP_280097823.1, 362 aa)
- MetK, S-adenosylmethionine synthetase (COG0192; EC 2.5.1.6): QBD29_RS15745 (WP_280099033.1, 388 aa)
Not found in this genome: MET2 (COG2021), MetK2 (COG1812)
